Malonyl-CoA biosynthesis in Candidatus Bartonella washoeensis Sb944nv

Class: Lipid metabolism. Proteins placed by automatic annotation (unreviewed entries).

Sub-pathway: malonyl-CoA from acetyl-CoA
Step 1 of 1: biotin carboxylase (EC 6.3.4.14). Genes: MCQ_01363 (J1J2R0)
  N(6)-biotinyl-L-lysyl-[protein] + hydrogencarbonate + ATP = N(6)-carboxybiotinyl-L-lysyl-[protein] + ADP + phosphate + H(+) [RHEA:13501]
Step 1 of 1: acetyl-CoA carboxytransferase (EC 2.1.3.15). Genes: accD (MCQ_00810, J0Q9A1), accA (MCQ_00738, J1J4W0)
  N(6)-carboxybiotinyl-L-lysyl-[protein] + acetyl-CoA = N(6)-biotinyl-L-lysyl-[protein] + malonyl-CoA [RHEA:54728]
